RNA processing > messenger ribonucleoparticle (mRNP) export > TREX/THO mRNP trafficking complex > mRNA export adaptor activities
Lolium perenne, MapMan bin assignment (PLAZA 5.0)

Identifier: 16.10.1.2
Parent bin: RNA processing > messenger ribonucleoparticle (mRNP) export > TREX/THO mRNP trafficking complex
Child terms with annotated genes: RNA processing > messenger ribonucleoparticle (mRNP) export > TREX/THO mRNP trafficking complex > mRNA export adaptor activities > mRNA-binding adaptor (ALY/Tho4) (4)

RNA processing > messenger ribonucleoparticle (mRNP) export > TREX/THO mRNP trafficking complex > mRNA export adaptor activities > mRNA-binding adaptor (ALY/Tho4) (4):
V3.Lp_chr7_0.1G5668, V3.Lp_chr5_0G9550, V3.Lp_chr4_0G13338, V3.Lp_chr7_0.1G2678
